One subsystem of AGORA2 Eisenbergiella tayi NML110678, a genome-scale metabolic model of Eisenbergiella tayi NML110678, version 2.01: 11 reactions and 12 genes.

1. adenylsuccinate lyase, EC 4.3.2.2
   N6-(1,2-Dicarboxyethyl)-AMP <-> AMP + Fumarate  (cytosol)
   Genes: BEI60_RS24980

2. adenylosuccinate lyase, EC 4.3.2.2
   (S)-2-[5-Amino-1-(5-phospho-D-ribosyl)imidazole-4-carboxamido]succinate <-> 5-Amino-1-(5-Phospho-D-ribosyl)imidazole-4-carboxamide + Fumarate  (cytosol)
   Genes: BEI60_RS24980

3. Phosphoribosylaminoimidazolecarboxamide Formyltransferase, EC 2.1.2.3
   10-Formyltetrahydrofolate + 5-Amino-1-(5-Phospho-D-ribosyl)imidazole-4-carboxamide <-> 5-Formamido-1-(5-phospho-D-ribosyl)imidazole-4-carboxamide + 5,6,7,8-Tetrahydrofolate  (cytosol)
   Genes: BEI60_RS09260 and BEI60_RS09260

4. IMP Cyclohydrolase, EC 2.1.2.3, 3.5.4.10
   Water + IMP <-> 5-Formamido-1-(5-phospho-D-ribosyl)imidazole-4-carboxamide  (cytosol)
   Genes: BEI60_RS09260 and BEI60_RS09260

5. Glutamine Phosphoribosyldiphosphate Amidotransferase, EC 2.4.2.14
   L-glutamine + Water + 5-Phospho-alpha-D-ribose 1-diphosphate -> L-glutamate + Diphosphate + 5-Phospho-beta-D-ribosylamine  (cytosol)
   Genes: BEI60_RS30150 or BEI60_RS24975

6. phosphoribosylglycinamide synthetase, EC 6.3.4.13
   ATP + Glycine + 5-Phospho-beta-D-ribosylamine -> ADP + N1-(5-Phospho-D-ribosyl)glycinamide + proton + hydrogenphosphate  (cytosol)
   Genes: BEI60_RS07045

7. phosphoribosylglycinamide formyltransferase, irreversible, EC 2.1.2.2
   10-Formyltetrahydrofolate + N1-(5-Phospho-D-ribosyl)glycinamide -> N2-Formyl-N1-(5-phospho-D-ribosyl)glycinamide + proton + 5,6,7,8-Tetrahydrofolate  (cytosol)
   Genes: BEI60_RS07050

8. Phosphoribosylformylglycinamidine Synthase, EC 6.3.5.3
   ATP + N2-Formyl-N1-(5-phospho-D-ribosyl)glycinamide + L-glutamine + Water -> ADP + 2-(Formamido)-N1-(5-phospho-D-ribosyl)acetamidine + L-glutamate + proton + hydrogenphosphate  (cytosol)
   Genes: BEI60_RS03990 and unknown gene and BEI60_RS03990

9. phosphoribosylaminoimidazole synthase, EC 6.3.3.1
   ATP + 2-(Formamido)-N1-(5-phospho-D-ribosyl)acetamidine -> ADP + 5-amino-1-(5-phospho-D-ribosyl)imidazole + 2 proton + hydrogenphosphate  (cytosol)
   Genes: BEI60_RS07055 or BEI60_RS00735

10. Phosphoribosylaminoimidazole carboxylase, EC 4.1.1.21
   5-amino-1-(5-phospho-D-ribosyl)imidazole + ATP + Bicarbonate -> 5-amino-1-(5-phospho-D-ribosyl)imidazole-4-carboxylate + ADP + proton + hydrogenphosphate  (cytosol)
   Genes: BEI60_RS07060 and unknown gene

11. phosphoribosylaminoimidazolesuccinocarboxamide synthase, EC 6.3.2.6
   5-amino-1-(5-phospho-D-ribosyl)imidazole-4-carboxylate + L-aspartate + ATP -> (S)-2-[5-Amino-1-(5-phospho-D-ribosyl)imidazole-4-carboxamido]succinate + ADP + proton + hydrogenphosphate  (cytosol)
   Genes: BEI60_RS24970 or BEI60_RS00730

Subsystem: Purine synthesis